Organism: Danio rerio

Receptors in cell-cell communication lists:
- nrxn1a (Neurexin-1a): listed by ConnectomeDB2025; inferred from the human pair; PMID 31566781, 9856994
- nrxn2a: listed by ConnectomeDB2025; inferred from the human pair; PMID 31566781, 9856994
- nrxn3a (Neurexin-3a): listed by ConnectomeDB2025; inferred from the human pair; PMID 31566781, 9856994

Ligand: nxph3